FAD biosynthesis in Providencia stuartii

Class: Cofactor biosynthesis. Proteins placed by automatic annotation (unreviewed entries).

Sub-pathway: FAD from FMN
Step 1 of 1: FAD synthase (EC 2.7.7.2); riboflavin kinase (EC 2.7.1.26). Genes: A3Q29_03460 (A0A1S1HTN2)
  FMN + ATP + H(+) = FAD + diphosphate [RHEA:17237]
  riboflavin + ATP = FMN + ADP + H(+) [RHEA:14357]
